Organism: Plesiocystis pacifica SIR-1. Proteins placed by automatic annotation (unreviewed entries).

Sub-pathway: thiamine phosphate from 4-amino-2-methyl-5-diphosphomethylpyrimidine and 4-methyl-5-(2-phosphoethyl)-thiazole
Step 1 of 1: thiamine phosphate synthase (EC 2.5.1.3). Genes: thiE (PPSIR1_32769, A6GJ22)
  2-(2-carboxy-4-methylthiazol-5-yl)ethyl phosphate + 4-amino-2-methyl-5-(diphosphooxymethyl)pyrimidine + 2 H(+) = thiamine phosphate + CO2 + diphosphate [RHEA:47848]
  4-methyl-5-(2-phosphooxyethyl)-thiazole + 4-amino-2-methyl-5-(diphosphooxymethyl)pyrimidine + H(+) = thiamine phosphate + diphosphate [RHEA:22328]
  2-[(2R,5Z)-2-carboxy-4-methylthiazol-5(2H)-ylidene]ethyl phosphate + 4-amino-2-methyl-5-(diphosphooxymethyl)pyrimidine + 2 H(+) = thiamine phosphate + CO2 + diphosphate [RHEA:47844]

Not placed at a step:
Member: phosphomethylpyrimidine synthase (EC 4.1.99.17). Genes: thiC (PPSIR1_38616, A6G8P6)
  5-amino-1-(5-phospho-beta-D-ribosyl)imidazole + S-adenosyl-L-methionine = 4-amino-2-methyl-5-(phosphooxymethyl)pyrimidine + CO + 5'-deoxyadenosine + formate + L-methionine + 3 H(+) [RHEA:24840]
Member: thiazole synthase (EC 2.8.1.10). Genes: thiG (PPSIR1_11490, A6G1A1)
  [ThiS sulfur-carrier protein]-C-terminal-Gly-aminoethanethioate + 2-iminoacetate + 1-deoxy-D-xylulose 5-phosphate = [ThiS sulfur-carrier protein]-C-terminal Gly-Gly + 2-[(2R,5Z)-2-carboxy-4-methylthiazol-5(2H)-ylidene]ethyl phosphate + 2 H2O + H(+) [RHEA:26297]
Other members. Genes: PPSIR1_30180 (A6FZ15)

Pathway: thiamine diphosphate biosynthesis (cofactor biosynthesis) in Plesiocystis pacifica SIR-1.
